Transport, Inner Membrane in Bacillus vietnamensis NBRC 101237
Subsystem of EMBL GEMs Bacillus vietnamensis NBRC 101237, a genome-scale metabolic model of Bacillus vietnamensis NBRC 101237. It holds 111 reactions and 48 genes.
The model file names no subsystems; reactions are grouped by the subsystem or pathway that their identifiers have in BiGG, VMH, KEGG or MetaCyc, so a group may be only a fragment of its pathway.

- 1,2-Diacyl-sn-glycerol (ditetradec-7-enoyl, n-C14:1) [periplasm] -> 1,2-Diacyl-sn-glycerol (ditetradec-7-enoyl, n-C14:1) [cytosol]. 1,2 diacylglycerol transport via flipping (periplasm to cytoplasm, n-C14:1), no gene assigned.
- 1,2-Diacyl-sn-glycerol (dioctadecanoyl, n-C18:0) [periplasm] -> 1,2-Diacyl-sn-glycerol (dioctadecanoyl, n-C18:0) [cytosol]. 1,2 diacylglycerol transport via flipping (periplasm to cytoplasm, n-C18:0), no gene assigned.
- 2-dodecanoyl-sn-glycerol 3-phosphate [periplasm] -> 2-dodecanoyl-sn-glycerol 3-phosphate [cytosol]. 2-Acyl-sn-glycero-3-phosphatidate (n-C12:0) transporter via facilitated diffusion (periplasm), no gene assigned.
- 2-tetradecanoyl-sn-glycerol 3-phosphate [periplasm] -> 2-tetradecanoyl-sn-glycerol 3-phosphate [cytosol]. 2-Acyl-sn-glycero-3-phosphatidate (n-C14:0) transporter via facilitated diffusion (periplasm), no gene assigned.
- 2-hexadecanoyl-sn-glycerol 3-phosphate [periplasm] -> 2-hexadecanoyl-sn-glycerol 3-phosphate [cytosol]. 2-Acyl-sn-glycero-3-phosphatidate (n-C16:0) transporter via facilitated diffusion (periplasm), no gene assigned.
- 2-hexadec-9-enoyl-sn-glycerol 3-phosphate [periplasm] -> 2-hexadec-9-enoyl-sn-glycerol 3-phosphate [cytosol]. 2-Acyl-sn-glycero-3-phosphatidate (n-C16:1) transporter via facilitated diffusion (periplasm), no gene assigned.
- 2-octadec-11-enoyl-sn-glycerol 3-phosphate [periplasm] -> 2-octadec-11-enoyl-sn-glycerol 3-phosphate [cytosol]. 2-Acyl-sn-glycero-3-phosphatidate (n-C18:1) transporter via facilitated diffusion (periplasm), no gene assigned.
- 2-Acyl-sn-glycero-3-phosphoethanolamine (n-C14:0) [periplasm] -> 2-Acyl-sn-glycero-3-phosphoethanolamine (n-C14:0) [cytosol]. 2-Acyl-sn-glycero-3-phosphoethanolamine (n-C14:0) transporter via facilitated diffusion (periplasm), no gene assigned.
- 2-Acyl-sn-glycero-3-phosphoethanolamine (n-C14:1) [periplasm] -> 2-Acyl-sn-glycero-3-phosphoethanolamine (n-C14:1) [cytosol]. 2-Acyl-sn-glycero-3-phosphoethanolamine (n-C14:1) transporter via facilitated diffusion (periplasm), no gene assigned.
- 2-Acyl-sn-glycero-3-phosphoethanolamine (n-C16:0) [periplasm] -> 2-Acyl-sn-glycero-3-phosphoethanolamine (n-C16:0) [cytosol]. 2-Acyl-sn-glycero-3-phosphoethanolamine (n-C16:0) transporter via facilitated diffusion (periplasm), no gene assigned.
- 2-Acyl-sn-glycero-3-phosphoethanolamine (n-C16:1) [periplasm] -> 2-Acyl-sn-glycero-3-phosphoethanolamine (n-C16:1) [cytosol]. 2-Acyl-sn-glycero-3-phosphoethanolamine (n-C16:1) transporter via facilitated diffusion (periplasm), no gene assigned.
- 2-Acyl-sn-glycero-3-phosphoethanolamine (n-C18:0) [periplasm] -> 2-Acyl-sn-glycero-3-phosphoethanolamine (n-C18:0) [cytosol]. 2-Acyl-sn-glycero-3-phosphoethanolamine (n-C18:0) transporter via facilitated diffusion (periplasm), no gene assigned.
- 2-Acyl-sn-glycero-3-phosphoethanolamine (n-C18:1) [periplasm] -> 2-Acyl-sn-glycero-3-phosphoethanolamine (n-C18:1) [cytosol]. 2-Acyl-sn-glycero-3-phosphoethanolamine (n-C18:1) transporter via facilitated diffusion (periplasm), no gene assigned.
- 2-Acyl-sn-glycero-3-phosphoglycerol (n-C12:0) [periplasm] -> 2-Acyl-sn-glycero-3-phosphoglycerol (n-C12:0) [cytosol]. 2-Acyl-sn-glycero-3-phosphoglycerol (n-C12:0) transporter via facilitated diffusion (periplasm), no gene assigned.
- 2-Acyl-sn-glycero-3-phosphoglycerol (n-C14:0) [periplasm] -> 2-Acyl-sn-glycero-3-phosphoglycerol (n-C14:0) [cytosol]. 2-Acyl-sn-glycero-3-phosphoglycerol (n-C14:0) transporter via facilitated diffusion (periplasm), no gene assigned.
- 2-Acyl-sn-glycero-3-phosphoglycerol (n-C14:1) [periplasm] -> 2-Acyl-sn-glycero-3-phosphoglycerol (n-C14:1) [cytosol]. 2-Acyl-sn-glycero-3-phosphoglycerol (n-C14:1) transporter via facilitated diffusion (periplasm), no gene assigned.
- 2-Acyl-sn-glycero-3-phosphoglycerol (n-C16:0) [periplasm] -> 2-Acyl-sn-glycero-3-phosphoglycerol (n-C16:0) [cytosol]. 2-Acyl-sn-glycero-3-phosphoglycerol (n-C16:0) transporter via facilitated diffusion (periplasm), no gene assigned.
- 2-Acyl-sn-glycero-3-phosphoglycerol (n-C16:1) [periplasm] -> 2-Acyl-sn-glycero-3-phosphoglycerol (n-C16:1) [cytosol]. 2-Acyl-sn-glycero-3-phosphoglycerol (n-C16:1) transporter via facilitated diffusion (periplasm), no gene assigned.
- H+ [periplasm] + 3-Methylbutanoic acid [periplasm] -> H+ [cytosol] + 3-Methylbutanoic acid [cytosol]. H+/Isovalerate symport (periplasm), encoded by WP_061808922.1.
- Sodium [periplasm] + 3-Methylbutanoic acid [periplasm] -> Sodium [cytosol] + 3-Methylbutanoic acid [cytosol]. Na+/Isovalerate symport (periplasm), encoded by WP_061808922.1.
- H+ [periplasm] + 4-Hydroxyphenylacetate [periplasm] -> H+ [cytosol] + 4-Hydroxyphenylacetate [cytosol]. 4 hydroxyphenylacetate transport in via proton symport periplasm, encoded by BN987_RS09585 [WP_034760101_1].
- Acetoacetate [periplasm] + H+ [periplasm] <-> Acetoacetate [cytosol] + H+ [cytosol]. Acetoacetate transport via proton symport  (periplasm), encoded by WP_061811037.1.
- Acetate [periplasm] + H+ [periplasm] <-> Acetate [cytosol] + H+ [cytosol]. Acetate reversible transport via proton symport (periplasm), encoded by WP_061808922.1.
- Acetate [periplasm] + Sodium [periplasm] <-> Acetate [cytosol] + Sodium [cytosol]. Na+/Acetate symport (periplasm), encoded by WP_061808922.1.
- Adenosine [periplasm] + H+ [periplasm] <-> Adenosine [cytosol] + H+ [cytosol]. Adenosine transport in via proton symport (periplasm), no gene assigned.
- ATP [cytosol] + H2O [cytosol] + D-Alanyl-D-alanine [periplasm] -> ADP [cytosol] + D-Alanyl-D-alanine [cytosol] + H+ [cytosol] + Phosphate [cytosol]. D-alanyl-D-alanine (DalaDala) transport via ABC system (periplasm), encoded by BN987_RS14885 [WP_034762595_1] and nikC [WP_034762597_1] and WP_061808994.1 and WP_061810161.1 and WP_061810825.1.
- L-Alanine [periplasm] + H+ [periplasm] -> L-Alanine [cytosol] + H+ [cytosol]. L-alanine transport in via proton symport (periplasm), encoded by WP_061810525.1.
- L-Asparagine [periplasm] + H+ [periplasm] <-> L-Asparagine [cytosol] + H+ [cytosol]. L-asparagine reversible transport via proton symport (periplasm), encoded by WP_061810085.1.
- L-Aspartate [periplasm] + 2 H+ [periplasm] -> L-Aspartate [cytosol] + 2 H+ [cytosol]. Aspartate transport via proton symport (2 H) (periplasm), encoded by WP_061810165.1.
- L-Aspartate [periplasm] + H+ [periplasm] -> L-Aspartate [cytosol] + H+ [cytosol]. L-aspartate transport in via proton symport (periplasm), encoded by WP_061810165.1.
- Beta-Alanine [periplasm] + H+ [periplasm] -> Beta-Alanine [cytosol] + H+ [cytosol]. Beta-alanine transport in via proton symport (periplasm), encoded by WP_061810525.1.
- ATP [cytosol] + H2O [cytosol] + Butanesulfonate [periplasm] -> ADP [cytosol] + Butanesulfonate [cytosol] + H+ [cytosol] + Phosphate [cytosol]. Butanesulfonate transport via ABC system (periplasm), encoded by WP_061810392.1 and WP_061810393.1 and WP_061810394.1.
- Butyrate (n-C4:0) [periplasm] + H+ [periplasm] <-> Butyrate (n-C4:0) [cytosol] + H+ [cytosol]. Butyrate transport via proton symport, reversible (periplasm), encoded by WP_061808922.1 or WP_061811037.1.
- Butyrate (n-C4:0) [periplasm] + Sodium [periplasm] -> Butyrate (n-C4:0) [cytosol] + Sodium [cytosol]. Butyrate transport via sodium symport (periplasm), encoded by WP_061808922.1.
- Phosphoenolpyruvate [cytosol] + Cellobiose [extracellular space] -> Pyruvate [cytosol] + 6pgg c [cytosol]. Cellobiose transport via PEPPyr PTS, encoded by (BN987_RS01010 [WP_034756145_1] and WP_061809517.1 and WP_061810121.1) or (BN987_RS01010 [WP_034756145_1] and WP_060673327.1 and WP_061809517.1 and WP_061809518.1 and WP_061810121.1).
- H+ [periplasm] + Pyruvate [periplasm] <-> H+ [cytosol] + Pyruvate [cytosol]. Pyruvate reversible transport via proton symport (periplasm), encoded by WP_061808922.1.
- ATP [cytosol] + H2O [cytosol] + Cys-Gly [periplasm] -> ADP [cytosol] + Cys-Gly [cytosol] + H+ [cytosol] + Phosphate [cytosol]. L-Cysteinylglycine (Cys-Gly) transport via ABC system (periplasm), encoded by BN987_RS14885 [WP_034762595_1] and nikC [WP_034762597_1] and WP_061808994.1 and WP_061810161.1 and WP_061810825.1.
- Choline [periplasm] + H+ [periplasm] -> Choline [cytosol] + H+ [cytosol]. Choline transport via proton symport (periplasm), encoded by WP_061810299.1.
- CO2 [periplasm] <-> CO2 [cytosol]. CO2 transporter via diffusion (periplasm), spontaneous (no gene).
- ATP [cytosol] + L-Cysteine [cytosol] + H2O [cytosol] -> ADP [cytosol] + H+ [cytosol] + Phosphate [cytosol] + L-Cysteine [periplasm]. L-cysteine export via ABC system (cytoplasm to periplasm) (EC 3.6.3.21), encoded by WP_061810980.1 and WP_061810981.1.
- D-Alanine [periplasm] + H+ [periplasm] -> D-Alanine [cytosol] + H+ [cytosol]. D-alanine transport in via proton symport (periplasm), encoded by WP_061810525.1.
- H+ [periplasm] + D Arabinose [cytosol] -> H+ [cytosol] + D Arabinose [periplasm]. D-arabinose transport via proton antiport (periplasm), encoded by ccpA [WP_034765699_1] or WP_061809343.1.
- H+ [periplasm] + D-Serine [periplasm] -> H+ [cytosol] + D-Serine [cytosol]. D-serine transport in via proton symport (periplasm), encoded by WP_061810525.1.
- Ethanol [periplasm] <-> Ethanol [cytosol]. Ethanol reversible transport via diffusion (periplasm), spontaneous (no gene).
- GTP [cytosol] + H2O [cytosol] + Fe2+ [periplasm] -> Fe2+ [cytosol] + GDP [cytosol] + H+ [cytosol] + Phosphate [cytosol]. Iron (II) transport via ABC system (GTP) (periplasm), encoded by ylqF [WP_034755660_1].
- GTP [cytosol] + H2O [cytosol] + Fe3+ [periplasm] -> Fe3+ [cytosol] + GDP [cytosol] + H+ [cytosol] + Phosphate [cytosol]. Iron (III) transport via ABC system (GTP) (periplasm), encoded by ylqF [WP_034755660_1].
- Phosphoenolpyruvate [cytosol] + D-Fructose [periplasm] -> D-Fructose 1-phosphate [cytosol] + Pyruvate [cytosol]. D-fructose transport via PEP:Pyr PTS (periplasm), no gene assigned.
- Fumarate [periplasm] + 2 H+ [periplasm] -> Fumarate [cytosol] + 2 H+ [cytosol]. Fumarate transport via proton symport (2 H) (periplasm), encoded by WP_061810165.1.
- D-Galactose [periplasm] + H+ [periplasm] -> D-Galactose [cytosol] + H+ [cytosol]. D-galactose transport in via proton symport (periplasm), encoded by WP_061810052.1.
- D-Gluconate [periplasm] + H+ [periplasm] <-> D-Gluconate [cytosol] + H+ [cytosol]. D-gluconate transport via proton symport, reversible (periplasm), encoded by WP_061810296.1.
- D-Glucose [periplasm] + H+ [periplasm] -> D-Glucose [cytosol] + H+ [cytosol]. D-glucose transport in via proton symport (periplasm), encoded by WP_061810052.1.
- D-Glucuronate [periplasm] + H+ [periplasm] <-> D-Glucuronate [cytosol] + H+ [cytosol]. D-glucuronate transport via proton symport, reversible (periplasm), no gene assigned.
- L-Glutamate [periplasm] + H+ [periplasm] <-> L-Glutamate [cytosol] + H+ [cytosol]. L-glutamate transport via proton symport, reversible (periplasm), encoded by WP_061810165.1.
- Glycine [periplasm] + H+ [periplasm] -> Glycine [cytosol] + H+ [cytosol]. Glycine transport in via proton symport (periplasm), encoded by WP_061810525.1.
- Guanine [periplasm] + H+ [periplasm] -> Guanine [cytosol] + H+ [cytosol]. Guanine transport in via proton symport (periplasm), encoded by WP_061810797.1.
- H2O [periplasm] <-> H2O [cytosol]. H2O transport via diffusion (periplasm), spontaneous (no gene).
- H2 [periplasm] <-> H2 [cytosol]. Hydrogen transport diffusion (periplasm), spontaneous (no gene).
- H+ [periplasm] + Hexanoate (n-C6:0) [periplasm] <-> H+ [cytosol] + Hexanoate (n-C6:0) [cytosol]. Hexanoate transport via proton symport, reversible (periplasm), encoded by WP_061811037.1.
- H+ [periplasm] + L-Histidine [periplasm] <-> H+ [cytosol] + L-Histidine [cytosol]. L-histidine reversible transport via proton symport (periplasm), encoded by WP_061810085.1.
- H+ [periplasm] + Hypoxanthine [periplasm] -> H+ [cytosol] + Hypoxanthine [cytosol]. Hypoxanthine transport in via proton symport (periplasm), encoded by WP_061810797.1.
- Lactose [cytosol] + H+ [periplasm] -> H+ [cytosol] + Lactose [periplasm]. Lactose transport via proton aniport (periplasm), encoded by WP_061809343.1.
- 2 H+ [periplasm] + L-Malate [periplasm] -> 2 H+ [cytosol] + L-Malate [cytosol]. Malate transport via proton symport (2 H) (periplasm), encoded by WP_061810165.1.
- Methanol [periplasm] <-> Methanol [cytosol]. Methanol reversible transport via diffusion (periplasm), spontaneous (no gene).
- ATP [cytosol] + H2O [cytosol] + Methanesulfonate [periplasm] -> ADP [cytosol] + H+ [cytosol] + Methanesulfonate [cytosol] + Phosphate [cytosol]. Methanesulfonate transport via ABC system (periplasm), encoded by WP_061810392.1 and WP_061810393.1 and WP_061810394.1.
- Formate [cytosol] + Oxalate [periplasm] <-> Oxalate [cytosol] + Formate [periplasm]. Oxalate:Formate antiporter (periplasm), no gene assigned.
- ATP [cytosol] + H2O [cytosol] + 1,2-didodecanoyl-sn-glycerol 3-phosphate [cytosol] -> ADP [cytosol] + H+ [cytosol] + Phosphate [cytosol] + 1,2-didodecanoyl-sn-glycerol 3-phosphate [periplasm]. Phosphatidate transport via ABC system (n-C12:0, periplasm), encoded by WP_061810822.1 or WP_082804705.1.
- ATP [cytosol] + H2O [cytosol] + 1,2-ditetradecanoyl-sn-glycerol 3-phosphate [cytosol] -> ADP [cytosol] + H+ [cytosol] + Phosphate [cytosol] + 1,2-ditetradecanoyl-sn-glycerol 3-phosphate [periplasm]. Phosphatidate transport via ABC system (n-C14:0, periplasm), encoded by WP_061810822.1 or WP_082804705.1.
- ATP [cytosol] + H2O [cytosol] + 1,2-dihexadecanoyl-sn-glycerol 3-phosphate [cytosol] -> ADP [cytosol] + H+ [cytosol] + Phosphate [cytosol] + 1,2-dihexadecanoyl-sn-glycerol 3-phosphate [periplasm]. Phosphatidate transport via ABC system (n-C16:0, periplasm), encoded by WP_061810822.1 or WP_082804705.1.
- ATP [cytosol] + H2O [cytosol] + 1,2-dihexadec-9-enoyl-sn-glycerol 3-phosphate [cytosol] -> ADP [cytosol] + H+ [cytosol] + Phosphate [cytosol] + 1,2-dihexadec-9-enoyl-sn-glycerol 3-phosphate [periplasm]. Phosphatidate transport via ABC system (n-C16:1, periplasm), encoded by WP_061810822.1 or WP_082804705.1.
- ATP [cytosol] + H2O [cytosol] + 1,2-dioctadecanoyl-sn-glycerol 3-phosphate [cytosol] -> ADP [cytosol] + H+ [cytosol] + Phosphate [cytosol] + 1,2-dioctadecanoyl-sn-glycerol 3-phosphate [periplasm]. Phosphatidate transport via ABC system (n-C18:0, periplasm), encoded by WP_061810822.1 or WP_082804705.1.
- ATP [cytosol] + H2O [cytosol] + 1,2-dioctadec-11-enoyl-sn-glycerol 3-phosphate [cytosol] -> ADP [cytosol] + H+ [cytosol] + Phosphate [cytosol] + 1,2-dioctadec-11-enoyl-sn-glycerol 3-phosphate [periplasm]. Phosphatidate transport via ABC system (n-C18:1, periplasm), encoded by WP_061810822.1 or WP_082804705.1.
- Sodium [periplasm] + Phenylacetic acid [periplasm] <-> Sodium [cytosol] + Phenylacetic acid [cytosol]. Phenylacetic acid transport via sodium symport MSF, no gene assigned.
- ATP [cytosol] + H2O [cytosol] + Phosphatidylethanolamine (ditetradecanoyl, n-C14:0) [cytosol] -> ADP [cytosol] + H+ [cytosol] + Phosphate [cytosol] + Phosphatidylethanolamine (ditetradecanoyl, n-C14:0) [periplasm]. Phosphatidylethanolamine transport via ABC system (n-C14:0, periplasm), encoded by WP_061810822.1 or WP_082804705.1.
- ATP [cytosol] + H2O [cytosol] + Phosphatidylethanolamine (ditetradec-7-enoyl, n-C14:1) [cytosol] -> ADP [cytosol] + H+ [cytosol] + Phosphate [cytosol] + Phosphatidylethanolamine (ditetradec-7-enoyl, n-C14:1) [periplasm]. Phosphatidylethanolamine transport via ABC system (n-C14:1, periplasm), encoded by WP_061810822.1 or WP_082804705.1.
- ATP [cytosol] + H2O [cytosol] + Phosphatidylethanolamine (dihexadecanoyl, n-C16:0) [cytosol] -> ADP [cytosol] + H+ [cytosol] + Phosphate [cytosol] + Phosphatidylethanolamine (dihexadecanoyl, n-C16:0) [periplasm]. Phosphatidylethanolamine transport via ABC system (n-C16:0, periplasm), encoded by WP_061810822.1 or WP_061811505.1 or WP_082804705.1.
- ATP [cytosol] + H2O [cytosol] + Phosphatidylethanolamine (dihexadec-9enoyl, n-C16:1) [cytosol] -> ADP [cytosol] + H+ [cytosol] + Phosphate [cytosol] + Phosphatidylethanolamine (dihexadec-9enoyl, n-C16:1) [periplasm]. Phosphatidylethanolamine transport via ABC system (n-C16:1, periplasm), encoded by WP_061810822.1 or WP_061811505.1 or WP_082804705.1.
- ATP [cytosol] + H2O [cytosol] + Phosphatidylethanolamine (dioctadecanoyl, n-C18:0) [cytosol] -> ADP [cytosol] + H+ [cytosol] + Phosphate [cytosol] + Phosphatidylethanolamine (dioctadecanoyl, n-C18:0) [periplasm]. Phosphatidylethanolamine transport via ABC system (n-C18:0, periplasm), encoded by WP_061810822.1 or WP_061811505.1 or WP_082804705.1.
- ATP [cytosol] + H2O [cytosol] + Phosphatidylethanolamine (dioctadec-11-enoyl, n-C18:1) [cytosol] -> ADP [cytosol] + H+ [cytosol] + Phosphate [cytosol] + Phosphatidylethanolamine (dioctadec-11-enoyl, n-C18:1) [periplasm]. Phosphatidylethanolamine transport via ABC system (n-C18:1, periplasm), encoded by WP_061810822.1 or WP_061811505.1 or WP_082804705.1.
- ATP [cytosol] + H2O [cytosol] + Phosphatidylglycerol (didodecanoyl, n-C12:0) [cytosol] -> ADP [cytosol] + H+ [cytosol] + Phosphate [cytosol] + Phosphatidylglycerol (didodecanoyl, n-C12:0) [periplasm]. Phosphatidylglycerol transport via ABC system (n-C12:0, periplasm), encoded by WP_061810822.1 or WP_082804705.1.
- ATP [cytosol] + H2O [cytosol] + Phosphatidylglycerol (ditetradecanoyl, n-C14:0) [cytosol] -> ADP [cytosol] + H+ [cytosol] + Phosphate [cytosol] + Phosphatidylglycerol (ditetradecanoyl, n-C14:0) [periplasm]. Phosphatidylglycerol transport via ABC system (n-C14:0, periplasm), encoded by WP_061810822.1 or WP_082804705.1.
- ATP [cytosol] + H2O [cytosol] + Phosphatidylglycerol (ditetradec-7-enoyl, n-C14:1) [cytosol] -> ADP [cytosol] + H+ [cytosol] + Phosphate [cytosol] + Phosphatidylglycerol (ditetradec-7-enoyl, n-C14:1) [periplasm]. Phosphatidylglycerol transport via ABC system (n-C14:1, periplasm), encoded by WP_061810822.1 or WP_082804705.1.
- ATP [cytosol] + H2O [cytosol] + Phosphatidylglycerol (dihexadecanoyl, n-C16:0) [cytosol] -> ADP [cytosol] + H+ [cytosol] + Phosphate [cytosol] + Phosphatidylglycerol (dihexadecanoyl, n-C16:0) [periplasm]. Phosphatidylglycerol transport via ABC system (n-C16:0, periplasm), encoded by WP_061810822.1 or WP_082804705.1.
- ATP [cytosol] + H2O [cytosol] + Phosphatidylglycerol (dihexadec-9-enoyl, n-C16:1) [cytosol] -> ADP [cytosol] + H+ [cytosol] + Phosphate [cytosol] + Phosphatidylglycerol (dihexadec-9-enoyl, n-C16:1) [periplasm]. Phosphatidylglycerol transport via ABC system (n-C16:1, periplasm), encoded by WP_061810822.1 or WP_082804705.1.
- ATP [cytosol] + H2O [cytosol] + Phosphatidylglycerophosphate (didodecanoyl, n-C12:0) [cytosol] -> ADP [cytosol] + H+ [cytosol] + Phosphate [cytosol] + Phosphatidylglycerophosphate (didodecanoyl, n-C12:0) [periplasm]. Phosphatidylglycerophosphate transport via ABC system (n-C12:0, periplasm), encoded by WP_061810822.1 or WP_061811505.1 or WP_082804705.1.
- ATP [cytosol] + H2O [cytosol] + Phosphatidylglycerophosphate (ditetradec-7-enoyl, n-C14:1) [cytosol] -> ADP [cytosol] + H+ [cytosol] + Phosphate [cytosol] + Phosphatidylglycerophosphate (ditetradec-7-enoyl, n-C14:1) [periplasm]. Phosphatidylglycerophosphate transport via ABC system (n-C14:1, periplasm), encoded by WP_061810822.1 or WP_082804705.1.
- ATP [cytosol] + H2O [cytosol] + Protoheme [cytosol] -> ADP [cytosol] + H+ [cytosol] + Phosphate [cytosol] + Protoheme [periplasm]. Protoheme transport via ABC system (periplasm) (EC 3.6.3.41), encoded by yajC [WP_034757262_1] and WP_061811264.1 and WP_061811391.1.
- Sodium [periplasm] + (R)-Pantothenate [periplasm] -> Sodium [cytosol] + (R)-Pantothenate [cytosol]. Pantothenate sodium symporter (periplasm), encoded by panF [WP_034758745_1].
- Propanal [cytosol] <-> Propanal [periplasm]. Propanal transport via channel (periplasm), no gene assigned.
- H+ [periplasm] + Propionate (n-C3:0) [periplasm] -> H+ [cytosol] + Propionate (n-C3:0) [cytosol]. H+/Propionate symporter (periplasm), encoded by WP_061808922.1.
- Sodium [periplasm] + Propionate (n-C3:0) [periplasm] -> Sodium [cytosol] + Propionate (n-C3:0) [cytosol]. Na+/Propionate symporter (periplasm), encoded by WP_061808922.1 or WP_061810957.1.
- H+ [periplasm] + Phenylpropanoate [periplasm] <-> H+ [cytosol] + Phenylpropanoate [cytosol]. 3-phenylpropionate transport via proton symport, reversible (periplasm), encoded by WP_061810529.1 or WP_061810725.1.
- ATP [cytosol] + H2O [cytosol] + L-Prolinylglycine [periplasm] -> ADP [cytosol] + H+ [cytosol] + Phosphate [cytosol] + L-Prolinylglycine [cytosol]. L-Prolinylglycine (Pro-Gly) transport via ABC system (periplasm), encoded by BN987_RS14885 [WP_034762595_1] and nikC [WP_034762597_1] and WP_061808994.1 and WP_061810161.1 and WP_061810825.1.
- H+ [periplasm] + L-Proline [periplasm] <-> H+ [cytosol] + L-Proline [cytosol]. L-proline reversible transport via proton symport (periplasm), encoded by WP_061809763.1.
- Sodium [periplasm] + L-Proline [periplasm] -> Sodium [cytosol] + L-Proline [cytosol]. Na+/Proline-L symporter (periplasm), encoded by WP_061810957.1.
- H+ [periplasm] + Putrescine [periplasm] -> H+ [cytosol] + Putrescine [cytosol]. Putrescine transport in via proton symport, encoded by WP_061808986.1.
- Sodium [periplasm] + Pyruvate [periplasm] -> Sodium [cytosol] + Pyruvate [cytosol]. Pyruvate transport via sodium symport, encoded by WP_061808922.1.
- Phosphoenolpyruvate [cytosol] + Salicin [periplasm] -> Pyruvate [cytosol] + Salicin 6-phosphate [cytosol]. Salicin transport via PEPPyr  periplasm, no gene assigned.
- H+ [periplasm] + L-Serine [periplasm] <-> H+ [cytosol] + L-Serine [cytosol]. L-serine reversible transport via proton symport (periplasm), no gene assigned.
- Sodium [periplasm] + L-Serine [periplasm] -> Sodium [cytosol] + L-Serine [cytosol]. L-serine via sodium symport (periplasm), encoded by BN987_RS15410 [WP_034763095_1].
- ATP [cytosol] + H2O [cytosol] + Taurine [periplasm] -> ADP [cytosol] + H+ [cytosol] + Phosphate [cytosol] + Taurine [cytosol]. Taurine transport via ABC system (periplasm) (EC 3.6.3.36), encoded by WP_061810392.1 and WP_061810393.1 and WP_061810394.1.
- Sodium [periplasm] + L-Threonine [periplasm] -> Sodium [cytosol] + L-Threonine [cytosol]. L-threonine  via sodium symport (periplasm), encoded by BN987_RS15410 [WP_034763095_1].
- Phosphoenolpyruvate [cytosol] + Trehalose [periplasm] -> Pyruvate [cytosol] + Alpha,alpha'-Trehalose 6-phosphate [cytosol]. Trehalose transport via PEP:Pyr PTS (periplasm) (EC 2.7.1.69), encoded by WP_061810983.1.
- H+ [periplasm] + L-Tyrosine [periplasm] <-> H+ [cytosol] + L-Tyrosine [cytosol]. L-tyrosine reversible transport via proton symport (periplasm), encoded by WP_061809751.1 or WP_061810085.1.
- H+ [periplasm] + Uridine [periplasm] <-> H+ [cytosol] + Uridine [cytosol]. Uridine transport in via proton symport (periplasm), no gene assigned.
- H+ [periplasm] + L-Valine [periplasm] <-> H+ [cytosol] + L-Valine [cytosol]. L-valine reversible transport via proton symport (periplasm), no gene assigned.
- Succinate [cytosol] + Citrate [periplasm] -> Citrate [cytosol] + Succinate [periplasm]. Citrate transport via succinate antiport (periplasm), encoded by BN987_RS14585 [WP_034762475_1].
- 2 H+ [periplasm] + Succinate [periplasm] -> 2 H+ [cytosol] + Succinate [cytosol]. Succinate transport via proton symport (2 H) (periplasm), encoded by WP_061810165.1.
- ATP [cytosol] + Reduced glutathione [cytosol] + H2O [cytosol] -> ADP [cytosol] + H+ [cytosol] + Phosphate [cytosol] + Reduced glutathione [periplasm]. Glutathione export via ABC system (cytoplasm to periplasm), encoded by BN987_RS09160 [WP_034759894_1] or (WP_061810980.1 and WP_061810981.1).
- ATP [cytosol] + H2O [cytosol] + Reduced glutathione [periplasm] -> ADP [cytosol] + Reduced glutathione [cytosol] + H+ [cytosol] + Phosphate [cytosol]. Reduced glutathione via ABC system (periplasm), encoded by nikC [WP_034762597_1] and BN987_RS16575 [WP_034763457_1] and WP_061810157.1 and WP_061810159.1.
- H+ [periplasm] + Melibiose [periplasm] -> H+ [cytosol] + Melibiose [cytosol]. Melibiose transport in via symport (periplasm), no gene assigned.
- Melibiose [cytosol] + H+ [periplasm] -> H+ [cytosol] + Melibiose [periplasm]. Melibiose transport in via antiport (periplasm), encoded by WP_061809343.1.